Organism: Acinetobacter dispersus. Proteins placed by automatic annotation (unreviewed entries).

Sub-pathway: dimethylallyl diphosphate from (2E)-4-hydroxy-3-methylbutenyl diphosphate
Step 1 of 1: 4-hydroxy-3-methylbut-2-enyl diphosphate reductase (EC 1.17.7.4). Genes: ispH (F904_00896, N9LCK8)
  isopentenyl diphosphate + 2 oxidized [2Fe-2S]-[ferredoxin] + H2O = (2E)-4-hydroxy-3-methylbut-2-enyl diphosphate + 2 reduced [2Fe-2S]-[ferredoxin] + 2 H(+) [RHEA:24488]
  dimethylallyl diphosphate + 2 oxidized [2Fe-2S]-[ferredoxin] + H2O = (2E)-4-hydroxy-3-methylbut-2-enyl diphosphate + 2 reduced [2Fe-2S]-[ferredoxin] + 2 H(+) [RHEA:24825]

Pathway: dimethylallyl diphosphate biosynthesis (isoprenoid biosynthesis) in Acinetobacter dispersus.
